MapMan bin: Photosynthesis > photophosphorylation > photosystem I > PS-I complex > component PsaL
Species: Hordeum vulgare
Database: MapMan bin assignment (PLAZA 5.0)
Identifier: 1.1.4.2.12
Parent bin: Photosynthesis > photophosphorylation > photosystem I > PS-I complex

Genes assigned to this bin (1):
- Horvu_MOREX_3H01G056100
